# RNA processing > organelle machinery > pre-mRNA splicing > mitochondrial RNA splicing

Organism: Zea mays
Source: MapMan bin assignment (PLAZA 5.0)

RNA processing > organelle machinery > pre-mRNA splicing > mitochondrial RNA splicing > group-II intron splicing (18):
LOC100191501, LOC100217227, LOC100272285, LOC100280454, LOC100281387, LOC100281604, LOC100383260, LOC100501766, LOC103627548, LOC103629684, LOC103631821, LOC103638756, LOC103639844, LOC103649696, LOC103650492, LOC109942742, Zm00001eb054940, Zm00001eb279950

RNA processing > organelle machinery > pre-mRNA splicing > mitochondrial RNA splicing > splicing factor (RUG3) (1):
LOC100277821

RNA processing > organelle machinery > pre-mRNA splicing > mitochondrial RNA splicing > splicing factor (ABO5) (1):
- LOC103654790 (pentatricopeptide repeat-containing protein At1g51965, mitochondrial)

RNA processing > organelle machinery > pre-mRNA splicing > mitochondrial RNA splicing > splicing factor (MTL1) (2):
LOC103632023 Zm00001eb087790

RNA processing > organelle machinery > pre-mRNA splicing > mitochondrial RNA splicing > splicing factor (SLO3) (1):
LOC103626368

RNA processing > organelle machinery > pre-mRNA splicing > mitochondrial RNA splicing > splicing factor (CFM9) (2):
LOC103635902, LOC103642614

Identifier: 16.11.4.2
Parent bin: RNA processing > organelle machinery > pre-mRNA splicing
Child terms with annotated genes: RNA processing > organelle machinery > pre-mRNA splicing > mitochondrial RNA splicing > group-II intron splicing (18); RNA processing > organelle machinery > pre-mRNA splicing > mitochondrial RNA splicing > splicing factor (RUG3) (1); RNA processing > organelle machinery > pre-mRNA splicing > mitochondrial RNA splicing > splicing factor (ABO5) (1); RNA processing > organelle machinery > pre-mRNA splicing > mitochondrial RNA splicing > splicing factor (MTL1) (2); RNA processing > organelle machinery > pre-mRNA splicing > mitochondrial RNA splicing > splicing factor (SLO3) (1); RNA processing > organelle machinery > pre-mRNA splicing > mitochondrial RNA splicing > splicing factor (CFM9) (2)
